Pathway: Pentose phosphate pathway - Clostridium fermenticellae
KEGG pathway cfer00030
Organism: Clostridium fermenticellae (Prokaryotes > Bacteria > Clostridia > Clostridium)
Projected from a reference pathway through KEGG orthologs, so not all of it need apply to this organism.
Class: Metabolism > Carbohydrate metabolism

Pentose phosphate pathway, non-oxidative phase, fructose-6P => ribose-5P (module M00007, complete in this genome)
(1) D-Fructose 6-phosphate + D-Glyceraldehyde 3-phosphate <=> D-Erythrose 4-phosphate + D-Xylulose 5-phosphate (R01067, EC 2.2.1.1). Catalysed by transketolase: D4Z93_02015, D4Z93_02020.
(2) D-Erythrose 4-phosphate + D-Fructose 6-phosphate <=> Sedoheptulose 7-phosphate + D-Glyceraldehyde 3-phosphate. Sedoheptulose 7-phosphate + D-Glyceraldehyde 3-phosphate <=> D-Erythrose 4-phosphate + D-Fructose 6-phosphate (R08575, EC 2.2.1.2). Catalysed by transaldolase: fsa (D4Z93_01080).
(3) Sedoheptulose 7-phosphate + D-Glyceraldehyde 3-phosphate <=> D-Ribose 5-phosphate + D-Xylulose 5-phosphate (R01641, EC 2.2.1.1). Catalysed by transketolase: D4Z93_02015, D4Z93_02020.
(4) D-Xylulose 5-phosphate <=> D-Ribulose 5-phosphate. D-Ribulose 5-phosphate <=> D-Xylulose 5-phosphate (R01529, EC 5.1.3.1). Catalysed by ribulose-phosphate 3-epimerase: rpe (D4Z93_05625).
(5) D-Ribulose 5-phosphate <=> D-Ribose 5-phosphate. D-Ribose 5-phosphate <=> D-Ribulose 5-phosphate (R01056, EC 5.3.1.6). Catalysed by ribose 5-phosphate isomerase B: rpiB (D4Z93_00890).

Pentose phosphate pathway (Pentose phosphate cycle) (module M00004, partly present)
(1) beta-D-Glucose 6-phosphate => D-Glucono-1,5-lactone 6-phosphate. Reaction R02736 or R10907. No gene is listed for this step.
(2) D-Glucono-1,5-lactone 6-phosphate => 6-Phospho-D-gluconate. Reaction R02035. No gene is listed for this step.
(3) 6-Phospho-D-gluconate => D-Ribulose 5-phosphate. Reaction R01528 or R10221. No gene is listed for this step.
(4) D-Ribulose 5-phosphate <=> D-Xylulose 5-phosphate. Reaction R01529 (rpe), as in step 4 of module M00007.
(5) From the product of step 3: D-Ribulose 5-phosphate <=> D-Ribose 5-phosphate. Reaction R01056 (rpiB), as in step 5 of module M00007.
(6) D-Ribose 5-phosphate + D-Xylulose 5-phosphate <=> Sedoheptulose 7-phosphate + D-Glyceraldehyde 3-phosphate. Reaction R01641 (D4Z93_02015, D4Z93_02020), as in step 3 of module M00007.
(7) Sedoheptulose 7-phosphate + D-Glyceraldehyde 3-phosphate <=> D-Erythrose 4-phosphate + D-Fructose 6-phosphate. Reaction R08575 (fsa), as in step 2 of module M00007.
(8) D-Erythrose 4-phosphate + D-Xylulose 5-phosphate <=> D-Fructose 6-phosphate + D-Glyceraldehyde 3-phosphate. Reaction R01067 (D4Z93_02015, D4Z93_02020), as in step 1 of module M00007.
(9) D-Fructose 6-phosphate <=> alpha-D-Glucose 6-phosphate. alpha-D-Glucose 6-phosphate <=> D-Fructose 6-phosphate (R13199, EC 5.3.1.9). Catalysed by glucose-6-phosphate isomerase: D4Z93_02685.
(10) alpha-D-Glucose 6-phosphate <=> beta-D-Glucose 6-phosphate (R02739, EC 5.3.1.9). Catalysed by glucose-6-phosphate isomerase: D4Z93_02685.

Formaldehyde assimilation, ribulose monophosphate pathway (module M00345, partly present)
(1) D-Ribulose 5-phosphate + Formaldehyde <=> D-arabino-Hex-3-ulose 6-phosphate. Reaction R05338. No gene is listed for this step.
(2) D-arabino-Hex-3-ulose 6-phosphate <=> D-Fructose 6-phosphate. Reaction R05339. No gene is listed for this step.
(3) D-Fructose 6-phosphate => D-Fructose 1,6-bisphosphate. ATP + D-Fructose 6-phosphate <=> ADP + D-Fructose 1,6-bisphosphate (R00756, EC 2.7.1.11). Catalysed by 6-phosphofructokinase 1: pfkA (D4Z93_02190).
(4) D-Fructose 1,6-bisphosphate <=> D-Glyceraldehyde 3-phosphate. D-Fructose 1,6-bisphosphate <=> Glycerone phosphate + D-Glyceraldehyde 3-phosphate (R01068, EC 4.1.2.13). Catalysed by fructose-bisphosphate aldolase, class II: fba (D4Z93_12305).

Further reactions
- D-Ribose 5-phosphate <=> 5-Phospho-alpha-D-ribose 1-diphosphate. ATP + D-Ribose 5-phosphate <=> AMP + 5-Phospho-alpha-D-ribose 1-diphosphate (R01049, EC 2.7.6.1). Catalysed by ribose-phosphate pyrophosphokinase: D4Z93_12545.
- D-Fructose 1,6-bisphosphate => D-Fructose 6-phosphate. D-Fructose 1,6-bisphosphate + H2O <=> D-Fructose 6-phosphate + Orthophosphate (R00762, EC 3.1.3.11). Catalysed by fructose-1,6-bisphosphatase III: D4Z93_05040.
- alpha-D-Glucose 6-phosphate <=> beta-D-Fructose 6-phosphate (R02740, EC 5.3.1.9). Catalysed by glucose-6-phosphate isomerase: D4Z93_02685.
- D-Gluconic acid <=> 2-Keto-D-gluconic acid. D-Gluconic acid + NADP+ <=> 2-Keto-D-gluconic acid + NADPH + H+ (R01739, EC 1.1.1.215). Catalysed by glyoxylate/hydroxypyruvate/2-ketogluconate reductase: D4Z93_06070.
- alpha-D-Ribose 1-phosphate <=> D-Ribose 5-phosphate (R01057, EC 5.4.2.2, 5.4.2.7). Catalysed by phosphoglucomutase: D4Z93_04380; phosphopentomutase: deoB (D4Z93_11840).
- 2-Deoxy-D-ribose 1-phosphate <=> 2-Deoxy-D-ribose 5-phosphate (R02749, EC 5.4.2.7). Catalysed by phosphopentomutase: deoB.
- 2-Deoxy-D-ribose 5-phosphate <=> D-Glyceraldehyde 3-phosphate. 2-Deoxy-D-ribose 5-phosphate <=> D-Glyceraldehyde 3-phosphate + Acetaldehyde (R01066, EC 4.1.2.4). Catalysed by deoxyribose-phosphate aldolase: deoC (D4Z93_11845).

Modules complete in this genome
- PRPP biosynthesis, ribose-5P => PRPP (M00005)
- Pentose phosphate pathway, non-oxidative phase, fructose-6P => ribose-5P (M00007)
